61622 (GEMsforTrophicLevels): Glycolysis / Gluconeogenesis
Organism: Rhinopithecus roxellana
41 reactions and 92 genes.

1. HMR_3905, EC 1.1.1.1, 1.1.1.71
   ethanol + NAD+ → acetaldehyde + H+ + NADH  (cytosol)
   Genes: ADH5 or ADH7 or ADH4 or PTGR3 or ENSRROG00000034705 or ADHFE1
   Evidence: PMID 10868354, 12491384, 12818203, 14674758, 15289102, 15299346, 15327949, 15682493, 15713978

2. HMR_4283, EC 1.2.1.5
   acetaldehyde + H2O + NADP+ → acetate + 2 H+ + NADPH  (cytosol)
   Genes: ALDH3A1 or ALDH1A3 or ALDH3B2 or ALDH3B1
   Evidence: PMID 16411662, 2060039, 7779080, 8155713, 8605195, 9228057

3. HMR_4097, EC 6.2.1.1
   acetate + ATP + CoA → acetyl-CoA + AMP + PPi  (cytosol)
   Genes: ACSS2
   Evidence: PMID 10843999, 11150295, 2884217, 4737256, 5995

4. HMR_4133, EC 6.2.1.1
   acetate + ATP + H+ → acetyl adenylate + PPi  (cytosol)
   Genes: ACSS2
   Evidence: PMID 10843999, 14086739, 238571, 2901103

5. HMR_4108, EC 6.2.1.1
   acetyl adenylate + CoA → acetyl-CoA + AMP + H+  (cytosol)
   Genes: ACSS2
   Evidence: PMID 10843999, 14086739, 238571, 2901103

6. HMR_3907, EC 1.1.1.2
   ethanol + NADP+ → acetaldehyde + H+ + NADPH  (cytosol)
   Genes: ENSRROG00000043056 or AKR1A1

7. HMR_4137, EC 1.2.4.1, 2.3.1.12, 1.8.1.4, 1.2.1.51
   CoA + NAD+ + pyruvate → acetyl-CoA + CO2 + NADH  (mitochondria)
   Genes: (PDHA1 or PDHA2) and (ENSRROG00000033085 or DLAT) and PDHB and DLD and PDHX
   Evidence: PMID 11079566, 2643922, 8548923, 2249846

8. HMR_4281, EC 1.1.1.27
   H+ + NADH + pyruvate ⇌ L-lactate + NAD+  (peroxisome)
   Genes: LOC104667649 or LOC104667647 or LDHAL6A or ENSRROG00000042066 or UEVLD
   Evidence: PMID 12042361, 17045662, 7449128, 9927705

9. HMR_8357, EC 1.2.1.3
   acetaldehyde + H2O + NAD+ → acetate + 2 H+ + NADH  (mitochondria)
   Genes: ALDH1B1 or ALDH2 or ALDH7A1 or ALDH3A2 or ALDH9A1 or LOC104659875

10. HMR_4099, EC 6.2.1.1
   acetate + ATP + CoA → acetyl-CoA + AMP + PPi  (mitochondria)
   Genes: ACSS3 or ACSS1
   Evidence: PMID 10843999, 11150295, 2884217, 4737256, 5995

11. HMR_4360, EC 1.2.1.49
   H2O + methylglyoxal + NADP+ → 2 H+ + NADPH + pyruvate  (cytosol)
   Genes: PTGR3
   Evidence: PMID 20958, 4383524, 4391087, 6014, 7107625, 7107626, 7144586, 7763257, 7993370

12. HMR_4388, EC 1.1.1.27
   H+ + NADH + pyruvate ⇌ L-lactate + NAD+  (cytosol)
   Genes: LOC104667649 or LOC104667647 or LDHAL6A or ENSRROG00000042066 or UEVLD
   Evidence: PMID 12042361, 17045662, 7449128, 9927705

13. HMR_4363, EC 4.2.1.11
   2-phospho-D-glycerate ⇌ H2O + PEP  (cytosol)
   Genes: ENO3 or LOC104653985 or ENO2 or ENSRROG00000033383 or ENSRROG00000034557 or ENSRROG00000035003 or ENO1
   Evidence: PMID 3536714, 7357031

14. HMR_4358, EC 2.7.1.40
   ADP + H+ + PEP → ATP + pyruvate  (cytosol)
   Genes: ENSRROG00000000062 or TMEM54 or PKLR or LOC104669094 or PKM or HCN3
   Evidence: PMID 1009117, 7154942

15. HMR_4365, EC 5.4.2.11
   2-phospho-D-glycerate ⇌ 3-phospho-D-glycerate  (cytosol)
   Genes: ENSRROG00000028788 or PGAM2 or PGAM1 or BPGM
   Evidence: PMID 2840859, 6322090, 9688259

16. HMR_4368, EC 2.7.2.3
   1,3-bisphospho-D-glycerate + ADP ⇌ 3-phospho-D-glycerate + ATP  (cytosol)
   Genes: PGK2 or CRISP3 or ENSRROG00000031514 or MIA3 or ENSRROG00000043524
   Evidence: PMID 367367, 4203909

17. HMR_4370, EC 3.6.1.7
   1,3-bisphospho-D-glycerate + H2O → 3-phospho-D-glycerate + H+ + Pi  (cytosol)
   Genes: ACYP2

18. HMR_4371, EC 5.4.2.1, 5.4.2.4
   1,3-bisphospho-D-glycerate → 2,3-bisphospho-D-glycerate + H+  (cytosol)
   Genes: ENSRROG00000028788 or PGAM2 or PGAM1 or BPGM

19. HMR_4372, EC 3.1.3.13
   2,3-bisphospho-D-glycerate + H2O → 3-phospho-D-glycerate + Pi  (cytosol)
   Genes: ENSRROG00000028788 or BPGM

20. HMR_4373, EC 1.2.1.12
   1,3-bisphospho-D-glycerate + H+ + NADH ⇌ GAP + NAD+ + Pi  (cytosol)
   Genes: ENSRROG00000021640 or GAPDHS or ENSRROG00000029281 or ENSRROG00000030690 or LOC104658914 or ENSRROG00000036497
   Evidence: PMID 12027953, 14993695, 3370218, 7144574

21. HMR_4375, EC 4.1.2.13
   DHAP + GAP ⇌ fructose-1,6-bisphosphate  (cytosol)
   Genes: ENSRROG00000009255 or ALDOB or ALDOC or LOC115895231 or ENSRROG00000043258
   Evidence: PMID 10641038, 10797566, 12417303, 12676688, 1392515, 2752067

22. HMR_4377, EC 3.1.3.11
   fructose-1,6-bisphosphate + H2O → fructose-6-phosphate + Pi  (cytosol)
   Genes: FBP1 or FBP2
   Evidence: PMID 15295071, 214743, 3032541

23. HMR_4379, EC 2.7.1.11
   ATP + fructose-6-phosphate → ADP + fructose-1,6-bisphosphate + H+  (cytosol)
   Genes: PFKP or PFKM or PFKL
   Evidence: PMID 12049998, 5667967

24. HMR_4301, EC 2.7.1.11
   fructose-6-phosphate + UTP → fructose-1,6-bisphosphate + H+ + UDP  (cytosol)
   Genes: PFKP or PFKM or PFKL or CFAP410
   Evidence: PMID 11945275, 4276999

25. HMR_4381, EC 5.3.1.9
   fructose-6-phosphate ⇌ glucose-6-phosphate  (cytosol)
   Genes: ENSRROG00000036564 or GPI
   Evidence: PMID 2272676, 2843500

26. HMR_4396, EC 5.4.2.2, 5.4.2.5, 5.4.2.6, 5.2.2.2
   glucose-1-phosphate ⇌ glucose-6-phosphate  (cytosol)
   Genes: PGM5 or PGM1 or PGM2
   Evidence: PMID 600270

27. Alpha-D-Glucose 6-Phosphate Ketol-Isomerase (HMR_7748), EC 5.3.1.9
   beta-D-glucose-6-phosphate ⇌ glucose-6-phosphate  (cytosol)
   Genes: ENSRROG00000036564 or GPI

28. Beta-D-Glucose 6-Phosphate Ketol-Isomerase (HMR_7749), EC 5.3.1.9
   beta-D-glucose-6-phosphate ⇌ fructose-6-phosphate  (cytosol)
   Genes: ENSRROG00000036564 or GPI

29. HMR_4391, EC 5.3.1.1
   DHAP ⇌ GAP  (cytosol)
   Genes: TPI1
   Evidence: PMID 1168838, 15262334, 15522269, 1959537, 2339591

30. HMR_6410, EC 1.2.4.1
   H+ + lipoamide + pyruvate → CO2 + S-acetyldihydrolipoamide  (mitochondria)
   Genes: (PDHB and PDHA1) or (PDHB and PDHA2)
   Evidence: PMID 18032470, 2323578, 2748588

31. HMR_6412, EC 2.3.1.12
   CoA + S-acetyldihydrolipoamide → acetyl-CoA + dihydrolipoamide  (mitochondria)
   Genes: ((ENSRROG00000033085 or DLAT) and PDHB and PDHA1 and DLD) or ((ENSRROG00000033085 or DLAT) and PDHB and PDHA2 and DLD)
   Evidence: PMID 12108679, 14741190

32. HMR_7745, EC 5.1.3.3
   beta-D-glucose ⇌ glucose  (cytosol)
   Genes: GALM

33. HMR_4394, EC 2.7.1.1, 2.7.1.2, 2.7.1.147
   ATP + glucose → ADP + glucose-6-phosphate + H+  (cytosol)
   Genes: HK1 or HK2 or ADPGK or ENSRROG00000035669 or HKDC1 or HK3
   Evidence: PMID 16906315, 7061426, 7150652, 8717435

34. HMR_7746, EC 2.7.1.1, 2.7.1.2
   ATP + beta-D-glucose → ADP + beta-D-glucose-6-phosphate + H+  (cytosol)
   Genes: HK1 or HK2 or ENSRROG00000035669 or HKDC1 or HK3

35. HMR_7747, EC 2.7.1.147
   ADP + beta-D-glucose → AMP + beta-D-glucose-6-phosphate + H+  (cytosol)
   Genes: ADPGK

36. HMR_8360, EC 1.11.1.6
   ethanol + H2O2 → acetaldehyde + 2 H2O  (peroxisome)
   Genes: CAT

37. HMR_8757
   ethanol + H+ + NADPH + O2 → acetaldehyde + 2 H2O + NADP+  (cytosol)
   Genes: LOC104680852

38. Glycerol-3-Phosphate Dehydrogenase (FAD), Mitochondrial (G3PD2m), EC 1.1.99.5
   FAD [mitochondria] + sn-glycerol-3-phosphate [cytosol] → DHAP [cytosol] + FADH2 [mitochondria]
   Genes: GPD2
   Evidence: PMID 11385633, 8549872

39. HMR_4355, EC 4.1.2.13
   DHAP + erythrose-4-phosphate → sedoheptulose-1,7-bisphosphate  (cytosol)
   Genes: ENSRROG00000009255 or ALDOB or ALDOC or LOC115895231 or ENSRROG00000043258
   Evidence: PMID 10214945, 2198022, 4052378, 4084320, 6952783

40. HMR_4521, EC 3.1.3.9
   glucose-6-phosphate + H2O → glucose + Pi  (endoplasmic reticulum)
   Genes: G6PC1 or G6PC3 or G6PC2
   Evidence: PMID 12101013, 12485600, 1662952, 6291517, 6321405, 6935637

41. HMR_8652, EC 3.1.3.9
   carbamoyl-phosphate + glucose → CO2 + glucose-6-phosphate + NH3  (endoplasmic reticulum)
   Genes: G6PC1 or G6PC3 or G6PC2